# RNA processing > RNA modification > tRNA methylation > TRM9-TRM112 tRNA uridine-methyltransferase complex

Organism: Panicum hallii
Source: MapMan bin assignment (PLAZA 5.0)

RNA processing > RNA modification > tRNA methylation > TRM9-TRM112 tRNA uridine-methyltransferase complex > component TRM9 (1):
Pahal.1G398000

RNA processing > RNA modification > tRNA methylation > TRM9-TRM112 tRNA uridine-methyltransferase complex > component TRM112 (1):
Pahal.2G451700

Identifier: 16.5.7.4
Parent bin: RNA processing > RNA modification > tRNA methylation
Child terms with annotated genes: RNA processing > RNA modification > tRNA methylation > TRM9-TRM112 tRNA uridine-methyltransferase complex > component TRM9 (1); RNA processing > RNA modification > tRNA methylation > TRM9-TRM112 tRNA uridine-methyltransferase complex > component TRM112 (1)
